# Vitamin B6 metabolism - Staphylococcus auricularis
KEGG pathway saul00750
Organism: Staphylococcus auricularis (Prokaryotes > Bacteria > Bacilli > Staphylococcus)
Derived from the reference map by orthology, which does not show that the pathway is active here.
Class: Metabolism > Metabolism of cofactors and vitamins

Reactions
* D-Ribose 5-phosphate + D-Glyceraldehyde 3-phosphate + L-Glutamine => Pyridoxal phosphate. D-Ribose 5-phosphate + D-Glyceraldehyde 3-phosphate + L-Glutamine <=> Pyridoxal phosphate + L-Glutamate + 3 H2O + Orthophosphate (R10089, EC 4.3.3.6). Catalysed by pyridoxal 5'-phosphate synthase pdxS subunit: pdxS (I6G39_01650); pyridoxal 5'-phosphate synthase pdxT subunit: pdxT (I6G39_01655).
* O-Phospho-4-hydroxy-L-threonine => 4-Hydroxy-L-threonine. O-Phospho-4-hydroxy-L-threonine + H2O <=> 4-Hydroxy-L-threonine + Orthophosphate (R05086, EC 4.2.3.1). Catalysed by threonine synthase: I6G39_06820.
* Pyridoxal => Pyridoxal phosphate. ATP + Pyridoxal <=> ADP + Pyridoxal phosphate (R00174, EC 2.7.1.35). Catalysed by pyridoxine kinase: thiD (I6G39_01955).
* Pyridoxine => Pyridoxine phosphate. ATP + Pyridoxine <=> ADP + Pyridoxine phosphate (R01909, EC 2.7.1.35). Catalysed by pyridoxine kinase: thiD.
* Pyridoxamine => Pyridoxamine phosphate. ATP + Pyridoxamine <=> ADP + Pyridoxamine phosphate (R02493, EC 2.7.1.35). Catalysed by pyridoxine kinase: thiD.

Modules complete in this genome
* Pyridoxal phosphate biosynthesis, R5P + glyceraldehyde-3P + glutamine => pyridoxal-P (M00916)
